GMP biosynthesis in Phenylobacterium parvum

Class: Purine metabolism. Proteins placed by automatic annotation (unreviewed entries).

Sub-pathway: GMP from XMP (L-Gln route)
Step 1 of 1: GMP synthase (glutamine-hydrolyzing) (EC 6.3.5.2). Genes: guaA (HYN04_05810, A0A2Z3HVD7)
  XMP + L-glutamine + ATP + H2O = GMP + L-glutamate + AMP + diphosphate + 2 H(+) [RHEA:11680]
